A KEGG organism pathway
Organism: Neodiprion fabricii (Eukaryotes > Animals > Insects > Hymenoptera)
Genes are placed on KEGG's reference pathway by orthology. The organism may not use every step.

## Genes
- Chc (124178515): clathrin heavy chain [K04646]
- AP-2alpha (124185320): AP-2 complex subunit alpha isoform X1 [K11824]
- AP-2mu (124176935): AP-2 complex subunit mu [K11826]
- AP-2sigma (124175854): AP-2 complex subunit sigma [K11827]
- garnet (124178923): AP-3 complex subunit delta-1 isoform X1 [K12396]
- rb (124183224): AP-3 complex subunit beta-2 isoform X1 [K12397]
- carmine (124177519): AP-3 complex subunit mu-1 [K12398]
- or (124176442): AP-3 complex subunit sigma-2 isoform X1 [K12399]
- Blos1 (124175476): biogenesis of lysosome-related organelles complex 1 subunit 1 [K20185]
- Blos2 (124178935): biogenesis of lysosome-related organelles complex 1 subunit 2 [K16750]
- 124183767: uncharacterized protein LOC124183767 isoform X1 [K20186]
- Blos4 (124176429): biogenesis of lysosome-related organelles complex 1 subunit 4 isoform X1 [K08366]
- Muted (124174702): biogenesis of lysosome-related organelles complex 1 subunit 5 [K20187]
- Pldn (124180915): biogenesis of lysosome-related organelles complex 1 subunit 6-like [K20188]
- Snapin (124177225): SNAPIN protein homolog [K20002]
- Dysb (124179199): dysbindin protein homolog isoform X1 [K20189]
- Snap29 (124178509): synaptosomal-associated protein 29 [K08509]
- Syx17 (124174618): syntaxin-17 [K08491]
- 124180868: formylglycine-generating enzyme isoform X1 [K13444; EC 1.8.3.7]
- AP-1gamma (124182123): AP-1 complex subunit gamma-1 isoform X1 [K12391]
- AP-1-2beta (124177109): AP-1 complex subunit beta-1 isoform X1 [K12392]
- AP-1mu (124175445): AP-1 complex subunit mu-1 [K12393]
- AP-1sigma (124175500): AP-1 complex subunit sigma-2 isoform X1 [K12394]
- Gga (124182457): ADP-ribosylation factor-binding protein GGA1 isoform X1 [K12404]
- SPG11 (124178413): spatacsin isoform X1 [K19026]
- Cln3 (124183076): battenin isoform X1 [K12389]
- Vps29 (124179205): vacuolar protein sorting-associated protein 29 [K18467]
- Vps35 (124178811): vacuolar protein sorting-associated protein 35 isoform X1 [K18468]
- Vps26 (124180981): vacuolar protein sorting-associated protein 26B-like [K18466]
- Rab7 (124177627): ras-related protein Rab-7a [K07897; EC 3.6.5.2]
- Plekhm1 (124182648): run domain Beclin-1-interacting and cysteine-rich domain-containing protein [K23282]
- 124182039: V-type proton ATPase catalytic subunit A-like [K02145; EC 7.1.2.2]
- 124185365: V-type proton ATPase catalytic subunit
- Vha55 (124177971): V-type proton ATPase subunit [K02147]
- Vha44 (124174504): V-type proton ATPase subunit [K02148]

Name of this pathway: Lysosome - Neodiprion fabricii
KEGG pathway nfb04142
Class: Cellular Processes > Transport and catabolism
